Organism: Glycine soja
Source: PlantRegMap
Method: promoter scan with the factor's binding motif, no further support

Genes with the motif in their promoter (512):
glysoja_000245, glysoja_000298, glysoja_000366, glysoja_000388, glysoja_000469, glysoja_000569, glysoja_000622, glysoja_000623, glysoja_000630, glysoja_000649, glysoja_000780, glysoja_001040, glysoja_001120, glysoja_001135, glysoja_001263, glysoja_001654, glysoja_001749, glysoja_001902, glysoja_001927, glysoja_001971, glysoja_002051, glysoja_002069, glysoja_002138, glysoja_002225, glysoja_002281,
glysoja_002555, glysoja_002647, glysoja_002648, glysoja_002857, glysoja_002999, glysoja_003069, glysoja_003077, glysoja_003142, glysoja_003296, glysoja_003386, glysoja_003579, glysoja_003856, glysoja_003895, glysoja_004199, glysoja_004468, glysoja_004527, glysoja_004675, glysoja_004734, glysoja_004967, glysoja_005015, glysoja_005055, glysoja_005058, glysoja_005287, glysoja_005393, glysoja_005406,
glysoja_005420, glysoja_005475, glysoja_005479, glysoja_005618, glysoja_005699, glysoja_005811, glysoja_005927, glysoja_006166, glysoja_006172, glysoja_006474, glysoja_006524, glysoja_006720, glysoja_006732, glysoja_006739, glysoja_006838, glysoja_006936, glysoja_007004, glysoja_007035, glysoja_007094, glysoja_007262, glysoja_007505, glysoja_007564, glysoja_007659, glysoja_007660, glysoja_007749,
glysoja_008010, glysoja_008012, glysoja_008013, glysoja_008149, glysoja_008159, glysoja_008275, glysoja_008574, glysoja_008669, glysoja_008680, glysoja_008749, glysoja_008759, glysoja_009146, glysoja_009653, glysoja_009686, glysoja_009827, glysoja_009977, glysoja_010046, glysoja_010273, glysoja_010464, glysoja_010511, glysoja_010532, glysoja_010607, glysoja_010809, glysoja_010847, glysoja_010940,
glysoja_010965, glysoja_011238, glysoja_011261, glysoja_011370, glysoja_011412, glysoja_011658, glysoja_011732, glysoja_012114, glysoja_012133, glysoja_012340, glysoja_012495, glysoja_012552, glysoja_012635, glysoja_012812, glysoja_012822, glysoja_012897, glysoja_012960, glysoja_012978, glysoja_013046, glysoja_013293, glysoja_013452, glysoja_013557, glysoja_013584, glysoja_013703, glysoja_013737,
glysoja_013910, glysoja_013951, glysoja_013999, glysoja_014044, glysoja_014088, glysoja_014593, glysoja_014686, glysoja_014703, glysoja_014914, glysoja_015087, glysoja_015126, glysoja_015301, glysoja_015326, glysoja_015369, glysoja_015375, glysoja_015399, glysoja_015530, glysoja_015568, glysoja_015589, glysoja_015711, glysoja_015741, glysoja_015847, glysoja_016078, glysoja_016095, glysoja_016211,
glysoja_016428, glysoja_016533, glysoja_016544, glysoja_016629, glysoja_016636, glysoja_016708, glysoja_016893, glysoja_016967, glysoja_016972, glysoja_017100, glysoja_017131, glysoja_017298, glysoja_017401, glysoja_017571, glysoja_017645, glysoja_017654, glysoja_017818, glysoja_017831, glysoja_017900, glysoja_017991, glysoja_018223, glysoja_018241, glysoja_018336, glysoja_018425, glysoja_018555,
glysoja_018597, glysoja_018679, glysoja_018745, glysoja_018757, glysoja_019093, glysoja_019163, glysoja_019188, glysoja_019189, glysoja_019192, glysoja_019212, glysoja_019251, glysoja_019281, glysoja_019282, glysoja_019453, glysoja_019567, glysoja_019750, glysoja_019765, glysoja_019816, glysoja_020044, glysoja_020195, glysoja_020201, glysoja_020211, glysoja_020913, glysoja_021348, glysoja_021416,
glysoja_021447, glysoja_021545, glysoja_021618, glysoja_021620, glysoja_021743, glysoja_021800, glysoja_021828, glysoja_021870, glysoja_021909, glysoja_022002, glysoja_022003, glysoja_022015, glysoja_022155, glysoja_022196, glysoja_022197, glysoja_022249, glysoja_022444, glysoja_022502, glysoja_022584, glysoja_022651, glysoja_022752, glysoja_022859, glysoja_022872, glysoja_022897, glysoja_023005,
glysoja_023068, glysoja_023082, glysoja_023083, glysoja_023445, glysoja_023634, glysoja_023966, glysoja_024141, glysoja_024242, glysoja_024323, glysoja_024419, glysoja_024471, glysoja_024583, glysoja_024713, glysoja_024729, glysoja_024775, glysoja_024931, glysoja_024938, glysoja_024984, glysoja_025158, glysoja_025217, glysoja_025268, glysoja_025333, glysoja_025537, glysoja_025575, glysoja_025583,
glysoja_025590, glysoja_025629, glysoja_025657, glysoja_025693, glysoja_025713, glysoja_025749, glysoja_025978, glysoja_026083, glysoja_026146, glysoja_026151, glysoja_026242, glysoja_026280, glysoja_026287, glysoja_026329, glysoja_026444, glysoja_026545, glysoja_026546, glysoja_026732, glysoja_026755, glysoja_026789, glysoja_026875, glysoja_026946, glysoja_026987, glysoja_027112, glysoja_027291,
glysoja_027293, glysoja_027632, glysoja_027938, glysoja_028259, glysoja_028276, glysoja_028326, glysoja_028396, glysoja_028501, glysoja_028534, glysoja_028582, glysoja_028590, glysoja_028827, glysoja_029032, glysoja_029470, glysoja_029489, glysoja_029524, glysoja_029729, glysoja_029761, glysoja_029891, glysoja_029909, glysoja_029965, glysoja_030128, glysoja_030161, glysoja_030162, glysoja_030240,
glysoja_030322, glysoja_030330, glysoja_030372, glysoja_030417, glysoja_030430, glysoja_030525, glysoja_030655, glysoja_030662, glysoja_030688, glysoja_030704, glysoja_030832, glysoja_030874, glysoja_031064, glysoja_031253, glysoja_031552, glysoja_031604, glysoja_031712, glysoja_031797, glysoja_031814, glysoja_031881, glysoja_032366, glysoja_032502, glysoja_032526, glysoja_032614, glysoja_032769,
glysoja_032771, glysoja_032922, glysoja_032958, glysoja_033002, glysoja_033070, glysoja_033095, glysoja_033100, glysoja_033283, glysoja_033322, glysoja_033400, glysoja_033419, glysoja_033462, glysoja_033645, glysoja_033714, glysoja_033844, glysoja_033925, glysoja_033977, glysoja_034235, glysoja_034288, glysoja_034395, glysoja_034755, glysoja_034786, glysoja_034882, glysoja_034885, glysoja_035014,
glysoja_035508, glysoja_035701, glysoja_035722, glysoja_035745, glysoja_035761, glysoja_035799, glysoja_035815, glysoja_036004, glysoja_036439, glysoja_036528, glysoja_036582, glysoja_036617, glysoja_036787, glysoja_036928, glysoja_036989, glysoja_037130, glysoja_037137, glysoja_037263, glysoja_037385, glysoja_037386, glysoja_037437, glysoja_037590, glysoja_037863, glysoja_038051, glysoja_038263,
glysoja_038286, glysoja_038292, glysoja_038388, glysoja_038592, glysoja_038630, glysoja_038833, glysoja_038933, glysoja_039012, glysoja_039047, glysoja_039054, glysoja_039074, glysoja_039075, glysoja_039233, glysoja_039296, glysoja_039298, glysoja_039329, glysoja_039392, glysoja_039499, glysoja_039586, glysoja_039642, glysoja_039678, glysoja_039730, glysoja_040051, glysoja_040314, glysoja_040371,
glysoja_040450, glysoja_040550, glysoja_040658, glysoja_040769, glysoja_040873, glysoja_040898, glysoja_040961, glysoja_041000, glysoja_041037, glysoja_041129, glysoja_041233, glysoja_041297, glysoja_041337, glysoja_041365, glysoja_041469, glysoja_041496, glysoja_041575, glysoja_041728, glysoja_041744, glysoja_042204, glysoja_042335, glysoja_042367, glysoja_042420, glysoja_042428, glysoja_042671,
glysoja_042696, glysoja_042707, glysoja_042754, glysoja_042964, glysoja_042975, glysoja_042981, glysoja_043128, glysoja_043418, glysoja_043727, glysoja_043808, glysoja_043925, glysoja_043957, glysoja_044066, glysoja_044071, glysoja_044298, glysoja_044343, glysoja_044547, glysoja_044612, glysoja_044658, glysoja_044704, glysoja_044833, glysoja_045004, glysoja_045034, glysoja_045070, glysoja_045211,
glysoja_045234, glysoja_045257, glysoja_045294, glysoja_045319, glysoja_045325, glysoja_045336, glysoja_045485, glysoja_045493, glysoja_045527, glysoja_045619, glysoja_045869, glysoja_045878, glysoja_045991, glysoja_045993, glysoja_046019, glysoja_046308, glysoja_046361, glysoja_046363, glysoja_046388, glysoja_046525, glysoja_046528, glysoja_046548, glysoja_046737, glysoja_046834, glysoja_046846,
glysoja_046847, glysoja_046853, glysoja_046888, glysoja_046897, glysoja_046931, glysoja_046979, glysoja_047176, glysoja_047730, glysoja_047820, glysoja_047882, glysoja_047937, glysoja_048167, glysoja_048290, glysoja_048302, glysoja_048431, glysoja_048479, glysoja_048503, glysoja_048578, glysoja_048633, glysoja_048709, glysoja_048989, glysoja_049483, glysoja_049531, glysoja_049537, glysoja_049560,
glysoja_049644, glysoja_049766, glysoja_049857, glysoja_050005, glysoja_050006, glysoja_050008, glysoja_050040, glysoja_050161, glysoja_050263, glysoja_050272, glysoja_050310, glysoja_050361

Regulon: glysoja_003170 targets
